A KEGG organism pathway
Organism: Enterobacter kobei ENHKU01 (Prokaryotes > Bacteria > Enterobacteria > Enterobacter)
Derived from the reference map by orthology, which does not show that the pathway is active here.
Only part of this genome's gene assignments is listed here.

Reactions
- Geraniol => Geranial. Geraniol + NADP+ <=> Geranial + NADPH + H+ (R03581, EC 1.1.1.183). Catalysed by alcohol/geraniol dehydrogenase (NADP+): ECENHK_19800.
- 7-Methyl-3-oxo-6-octenoyl-CoA => 5-Methylhex-4-enoyl-CoA. 7-Methyl-3-oxo-6-octenoyl-CoA + CoA <=> 5-Methylhex-4-enoyl-CoA + Acetyl-CoA (R08091, EC 2.3.1.16). Catalysed by acetyl-CoA acyltransferase: fadI (ECENHK_15750), fadA (ECENHK_21135).
- (2E)-5-Methylhexa-2,4-dienoyl-CoA => 3-Hydroxy-5-methylhex-4-enoyl-CoA. (2E)-5-Methylhexa-2,4-dienoyl-CoA + H2O <=> 3-Hydroxy-5-methylhex-4-enoyl-CoA (R08093, EC 4.2.1.17). Catalysed by enoyl-CoA hydratase: ECENHK_10330; 3-hydroxyacyl-CoA dehydrogenase / enoyl-CoA hydratase / 3-hydroxybutyryl-CoA epimerase: fadJ (ECENHK_15745); 3-hydroxyacyl-CoA dehydrogenase / enoyl-CoA hydratase / 3-hydroxybutyryl-CoA epimerase / enoyl-CoA isomerase: fadB (ECENHK_21130).
- 3-Hydroxy-5-methylhex-4-enoyl-CoA => 5-Methyl-3-oxo-4-hexenoyl-CoA. 3-Hydroxy-5-methylhex-4-enoyl-CoA + NAD+ <=> 5-Methyl-3-oxo-4-hexenoyl-CoA + NADH + H+ (R08094, EC 1.1.1.35). Catalysed by 3-hydroxyacyl-CoA dehydrogenase / enoyl-CoA hydratase / 3-hydroxybutyryl-CoA epimerase: fadJ; 3-hydroxyacyl-CoA dehydrogenase / enoyl-CoA hydratase / 3-hydroxybutyryl-CoA epimerase / enoyl-CoA isomerase: fadB.
- 5-Methyl-3-oxo-4-hexenoyl-CoA => 3-Methylcrotonyl-CoA. 5-Methyl-3-oxo-4-hexenoyl-CoA + CoA <=> 3-Methylcrotonyl-CoA + Acetyl-CoA (R08095, EC 2.3.1.16). Catalysed by acetyl-CoA acyltransferase: fadI, fadA.
- cis-2-Methyl-5-isopropylhexa-2,5-dienoyl-CoA => 3-Hydroxy-2,6-dimethyl-5-methylene-heptanoyl-CoA. cis-2-Methyl-5-isopropylhexa-2,5-dienoyl-CoA + H2O <=> 3-Hydroxy-2,6-dimethyl-5-methylene-heptanoyl-CoA (R06411, EC 4.2.1.17). Catalysed by enoyl-CoA hydratase: ECENHK_10330; 3-hydroxyacyl-CoA dehydrogenase / enoyl-CoA hydratase / 3-hydroxybutyryl-CoA epimerase: fadJ; 3-hydroxyacyl-CoA dehydrogenase / enoyl-CoA hydratase / 3-hydroxybutyryl-CoA epimerase / enoyl-CoA isomerase: fadB.
- trans-2-Methyl-5-isopropylhexa-2,5-dienoyl-CoA => 3-Hydroxy-2,6-dimethyl-5-methylene-heptanoyl-CoA. trans-2-Methyl-5-isopropylhexa-2,5-dienoyl-CoA + H2O <=> 3-Hydroxy-2,6-dimethyl-5-methylene-heptanoyl-CoA (R06412, EC 4.2.1.17). Catalysed by enoyl-CoA hydratase: ECENHK_10330; 3-hydroxyacyl-CoA dehydrogenase / enoyl-CoA hydratase / 3-hydroxybutyryl-CoA epimerase: fadJ; 3-hydroxyacyl-CoA dehydrogenase / enoyl-CoA hydratase / 3-hydroxybutyryl-CoA epimerase / enoyl-CoA isomerase: fadB.
- Nerol => cis-Citral. Nerol + NADP+ <=> cis-Citral + NADPH + H+ (R08083, EC 1.1.1.183). Catalysed by alcohol/geraniol dehydrogenase (NADP+): ECENHK_19800.

Name of this pathway: Pinene, camphor and geraniol degradation - Enterobacter kobei ENHKU01
KEGG pathway eno00907
Class: Metabolism > Metabolism of terpenoids and polyketides
